Carnitine metabolism in Streptomyces parvus

Class: Amine and polyamine metabolism. Proteins placed by automatic annotation (unreviewed entries).

Member: carnitine 3-dehydrogenase (EC 1.1.1.108). Genes: FY004_37225 (A0A5D4HZS8)
  carnitine + NAD(+) = 3-dehydrocarnitine + NADH + H(+) [RHEA:19265]
